Pathway: Arginine biosynthesis - Streptomyces broussonetiae
KEGG pathway sbro00220
Organism: Streptomyces broussonetiae (Prokaryotes > Bacteria > Actinomycetota > Streptomyces)
Genes are placed on KEGG's reference pathway by orthology. The organism may not use every step.
Class: Metabolism > Amino acid metabolism

## Ornithine-ammonia cycle (module M00978, complete in this genome)
Step 1: Ammonia => L-Glutamine. ATP + L-Glutamate + Ammonia <=> ADP + Orthophosphate + L-Glutamine (R00253, EC 6.3.1.2). Catalysed by glutamine synthetase: GQF42_37800, GQF42_10725, glnA (GQF42_13995), GQF42_14065, GQF42_14195.
Step 2: L-Glutamine => Carbamoyl phosphate. 2 ATP + L-Glutamine + HCO3- + H2O <=> 2 ADP + Orthophosphate + L-Glutamate + Carbamoyl phosphate (R00575, EC 6.3.5.5). Catalysed by carbamoyl-phosphate synthase large subunit: carB (GQF42_10000); carbamoyl-phosphate synthase small subunit: carA (GQF42_10005).
Step 3: Carbamoyl phosphate => L-Citrulline. Carbamoyl phosphate + L-Ornithine <=> Orthophosphate + L-Citrulline (R01398, EC 2.1.3.3). Catalysed by ornithine carbamoyltransferase: argF (GQF42_32365).
Step 4: L-Citrulline => N-(L-Arginino)succinate. ATP + L-Citrulline + L-Aspartate <=> AMP + Diphosphate + N-(L-Arginino)succinate (R01954, EC 6.3.4.5). Catalysed by argininosuccinate synthase: argG (GQF42_40770), GQF42_10470.
Step 5: N-(L-Arginino)succinate => L-Arginine. N-(L-Arginino)succinate <=> Fumarate + L-Arginine (R01086, EC 4.3.2.1). Catalysed by argininosuccinate lyase: argH (GQF42_10465).
Step 6: L-Arginine => CO2 + Ammonia. L-Arginine + 2 H2O <=> L-Ornithine + CO2 + 2 Ammonia (R13308, EC 3.5.3.27). Catalysed by arginine dihydrolase: GQF42_08540, GQF42_36655, GQF42_30085.

## Ornithine biosynthesis, glutamate => ornithine (module M00028, complete in this genome)
Step 1: L-Glutamate => N-Acetyl-L-glutamate. Acetyl-CoA + L-Glutamate <=> CoA + N-Acetyl-L-glutamate (R00259, EC 2.3.1.1). Catalysed by amino-acid N-acetyltransferase: GQF42_24855; glutamate N-acetyltransferase / amino-acid N-acetyltransferase: argJ (GQF42_10545); N-acetylglutamate synthase: GQF42_28200.
Step 2: N-Acetyl-L-glutamate => N-Acetyl-L-glutamate 5-phosphate. ATP + N-Acetyl-L-glutamate <=> ADP + N-Acetyl-L-glutamate 5-phosphate (R02649, EC 2.7.2.8). Catalysed by acetylglutamate kinase: argB (GQF42_10540).
Step 3: N-Acetyl-L-glutamate 5-phosphate => N-Acetyl-L-glutamate 5-semialdehyde. N-Acetyl-L-glutamate 5-semialdehyde + Orthophosphate + NADP+ <=> N-Acetyl-L-glutamate 5-phosphate + NADPH + H+ (R03443, EC 1.2.1.38). Catalysed by N-acetyl-gamma-glutamyl-phosphate reductase: GQF42_10550.
Step 4: N-Acetyl-L-glutamate 5-semialdehyde => N-Acetylornithine. N-Acetylornithine + 2-Oxoglutarate <=> N-Acetyl-L-glutamate 5-semialdehyde + L-Glutamate (R02283, EC 2.6.1.11). Catalysed by acetylornithine/N-succinyldiaminopimelate aminotransferase: GQF42_10535.
Step 5: N-Acetylornithine <=> L-Ornithine. N-Acetylornithine + L-Glutamate <=> L-Ornithine + N-Acetyl-L-glutamate (R02282, EC 2.3.1.35). Catalysed by glutamate N-acetyltransferase / amino-acid N-acetyltransferase: argJ.

## Further reactions
L-Glutamate <=> Ammonia. L-Glutamate + NAD+ + H2O <=> 2-Oxoglutarate + Ammonia + NADH + H+ (R00243, EC 1.4.1.2, 1.4.1.3). Catalysed by glutamate dehydrogenase (NAD(P)+): GQF42_37695; glutamate dehydrogenase: GQF42_18625.
L-Glutamate <=> Ammonia. L-Glutamate + NADP+ + H2O <=> 2-Oxoglutarate + Ammonia + NADPH + H+ (R00248, EC 1.4.1.3). Catalysed by glutamate dehydrogenase (NAD(P)+): GQF42_37695.
L-Arginine <=> L-Citrulline. L-Arginine + H2O <=> L-Citrulline + Ammonia (R00552, EC 3.5.3.6). Catalysed by arginine deiminase: GQF42_32360.
L-Arginine <=> L-Citrulline. 2 L-Arginine + 3 Reduced flavodoxin + 4 Oxygen <=> 2 L-Citrulline + 2 Nitric oxide + 3 Oxidized flavodoxin + 4 H2O (R11711, EC 1.14.14.47). Catalysed by nitric-oxide synthase, bacterial: GQF42_36740.
L-Glutamine => Ammonia. L-Glutamine + H2O <=> L-Glutamate + Ammonia (R00256, EC 3.5.1.2, 6.3.5.5). Catalysed by glutaminase: GQF42_06575; carbamoyl-phosphate synthase large subunit: carB; carbamoyl-phosphate synthase small subunit: carA; phosphoribosylformylglycinamidine synthase subunit PurQ / glutaminase: purQ (GQF42_22035).
Urea <=> Urea-1-carboxylate. ATP + Urea + HCO3- <=> ADP + Orthophosphate + Urea-1-carboxylate (R00774, EC 6.3.4.6). Catalysed by urea/guanidine carboxylase: uca (GQF42_35930).
Urea-1-carboxylate => CO2. Urea-1-carboxylate + H2O <=> 2 CO2 + 2 Ammonia (R00005, EC 3.5.1.54). Catalysed by allophanate hydrolase: GQF42_35925.
Urea => Ammonia + HCO3-. Urea + 2 H2O <=> HCO3- + 2 Ammonia (R13420, EC 3.5.1.5). Catalysed by urease subunit alpha: GQF42_30360, GQF42_08590; urease subunit beta: GQF42_08595; urease subunit gamma: GQF42_08600; urease subunit gamma/beta: ureA (GQF42_30355).
2-Oxoglutarate => L-Glutamate. L-Alanine + 2-Oxoglutarate <=> Pyruvate + L-Glutamate (R00258, EC 2.6.1.2). Catalysed by alanine-synthesizing transaminase: GQF42_27450, GQF42_33540.
2-Oxoglutarate => L-Glutamate. L-Aspartate + 2-Oxoglutarate <=> Oxaloacetate + L-Glutamate (R00355, EC 2.6.1.1). Catalysed by aspartate aminotransferase: GQF42_25940.

## Compounds on the reference map, across all species
CO2; Ammonia; L-Glutamate; 2-Oxoglutarate; L-Aspartate; L-Arginine; L-Glutamine; L-Ornithine; Urea; Fumarate; Carbamoyl phosphate; L-Citrulline; N-Acetylornithine; N-Acetyl-L-glutamate; Urea-1-carboxylate; N-Acetyl-L-glutamate 5-semialdehyde; N-(L-Arginino)succinate; N-Acetyl-L-glutamate 5-phosphate; N-Acetyl-L-citrulline; LysW-L-glutamate; LysW-L-glutamyl 5-phosphate; LysW-L-glutamate 5-semialdehyde; LysW-L-ornithine

## Modules complete in this genome
Ornithine biosynthesis, glutamate => ornithine (M00028)
Arginine biosynthesis, ornithine => arginine (M00844)
Ornithine-ammonia cycle (M00978)

## Related pathways
Citrate cycle (TCA cycle); Pyrimidine metabolism; Alanine, aspartate and glutamate metabolism; Arginine and proline metabolism; D-Amino acid metabolism; Nitrogen metabolism
